N(7)-methylguanine-tRNA biosynthesis in Aureobasidium namibiae CBS 147.97

Class: tRNA modification. Proteins placed by automatic annotation (unreviewed entries).

Member: tRNA (guanine(46)-N(7))-methyltransferase (EC 2.1.1.33). Genes: TRM8 (M436DRAFT_45404, A0A074WL72)
  guanosine(46) in tRNA + S-adenosyl-L-methionine = N(7)-methylguanosine(46) in tRNA + S-adenosyl-L-homocysteine [RHEA:42708]
Other members. Genes: M436DRAFT_70046 (A0A074X0B4)
